EMBL GEMs Roseivivax isoporae LMG 25204: Phenylalanine metabolism
Organism: Roseivivax isoporae LMG 25204
3 reactions and 7 genes.
The model file names no subsystems; reactions are grouped by the subsystem or pathway that their identifiers have in BiGG, VMH, KEGG or MetaCyc, so a group may be only a fragment of its pathway.

1. Phenylacetyl-CoA oxygenase/reductase
   H2 + O2 + Phenylacetyl-CoA => 1,2-Dihydroxy-1,2-dihydrophenylacetyl-CoA  (cytosol)
   Genes: WP_043768137.1 and WP_043768139.1 and WP_043768141.1 and WP_043768143.1 and WP_043768145.1

2. L-Phenylalanine carboxy-lyase, EC 4.1.1.53
   H+ + L-Phenylalanine => CO2 + Phenethylamine  (cytosol)
   Genes: WP_043771977.1

3. Phenethylamine oxidase, EC 1.4.3.6
   H2O + O2 + Phenethylamine => Hydrogen peroxide + Ammonium + Phenylacetaldehyde  (cytosol)
   Genes: WP_043767600.1

Genes: WP_043767600.1, WP_043768137.1, WP_043768139.1, WP_043768141.1, WP_043768143.1, WP_043768145.1, WP_043771977.1